Organism: Umezawaea tangerina. Proteins placed by automatic annotation (unreviewed entries).

Sub-pathway: (S)-malate from isocitrate
Step 2 of 2: malate synthase (EC 2.3.3.9). Genes: CLV43_104522 (A0A2T0TAJ8)
  glyoxylate + acetyl-CoA + H2O = (S)-malate + CoA + H(+) [RHEA:18181]

Pathway: glyoxylate cycle (carbohydrate metabolism) in Umezawaea tangerina.
